Organism: Pseudomonas japonica. Proteins placed by automatic annotation (unreviewed entries).

Sub-pathway: 3,4-dihydroxybenzoate from 3-dehydroquinate
Step 2 of 2: 3-dehydroshikimate dehydratase (EC 4.2.1.118). Genes: SAMN05444352_12376 (A0A239JSP3)
  3-dehydroshikimate = 3,4-dihydroxybenzoate + H2O [RHEA:24848]

Pathway: 3,4-dihydroxybenzoate biosynthesis (aromatic compound metabolism) in Pseudomonas japonica.
